Pathway: Cysteine and methionine metabolism - Acinetobacter cumulans
KEGG pathway acum00270
Organism: Acinetobacter cumulans (Prokaryotes > Bacteria > other Gammaproteobacteria > Acinetobacter)
Projected from a reference pathway through KEGG orthologs, so not all of it need apply to this organism.
Class: Metabolism > Amino acid metabolism

## Cysteine biosynthesis, serine => cysteine (module M00021, complete in this genome)
1) L-Serine <=> O-Acetyl-L-serine. L-Serine + Acetyl-CoA <=> O-Acetyl-L-serine + CoA (R00586, EC 2.3.1.30). Catalysed by serine O-acetyltransferase: cysE (C9E88_010420), C9E88_014510.
2) O-Acetyl-L-serine + Hydrogen sulfide => L-Cysteine. O-Acetyl-L-serine + Hydrogen sulfide <=> L-Cysteine + Acetate (R00897, EC 2.5.1.47). Catalysed by cysteine synthase: cysK (C9E88_012535).

## Methionine biosynthesis, aspartate => homoserine => methionine (module M00017, partly present)
1) L-Aspartate => 4-Phospho-L-aspartate. ATP + L-Aspartate <=> ADP + 4-Phospho-L-aspartate (R00480, EC 2.7.2.4). Catalysed by aspartate kinase: C9E88_014205.
2) 4-Phospho-L-aspartate => L-Aspartate 4-semialdehyde. L-Aspartate 4-semialdehyde + Orthophosphate + NADP+ <=> 4-Phospho-L-aspartate + NADPH + H+ (R02291, EC 1.2.1.11). Catalysed by aspartate-semialdehyde dehydrogenase: asd (C9E88_006235).
3) L-Aspartate 4-semialdehyde <=> L-Homoserine. L-Homoserine + NAD+ <=> L-Aspartate 4-semialdehyde + NADH + H+ (R01773, EC 1.1.1.3). Catalysed by homoserine dehydrogenase: C9E88_002920. Alternatively: L-Homoserine + NADP+ <=> L-Aspartate 4-semialdehyde + NADPH + H+ (R01775, EC 1.1.1.3). Catalysed by homoserine dehydrogenase: C9E88_002920.
4) L-Homoserine <=> O-Succinyl-L-homoserine. Succinyl-CoA + L-Homoserine <=> CoA + O-Succinyl-L-homoserine (R01777, EC 2.3.1.46). Catalysed by homoserine O-acetyltransferase/O-succinyltransferase: C9E88_006505.
5) O-Succinyl-L-homoserine => L-Cystathionine. Reaction R03260. No gene is listed for this step.
6) From the product of step 3: L-Homoserine => O-Phospho-L-homoserine. Reaction R01771. No gene is listed for this step.
7) O-Phospho-L-homoserine => L-Cystathionine. Reaction R13363. No gene is listed for this step.
8) L-Cystathionine => L-Homocysteine. L-Cystathionine + H2O <=> L-Homocysteine + Ammonia + Pyruvate (R01286, EC 4.4.1.13). Catalysed by cysteine-S-conjugate beta-lyase: C9E88_002020.
9) L-Homocysteine => L-Methionine. 5-Methyltetrahydrofolate + L-Homocysteine <=> Tetrahydrofolate + L-Methionine (R00946, EC 2.1.1.13). Catalysed by 5-methyltetrahydrofolate--homocysteine methyltransferase: metH (C9E88_008050). Alternatively: 5-Methyltetrahydropteroyltri-L-glutamate + L-Homocysteine <=> Tetrahydropteroyltri-L-glutamate + L-Methionine (R04405, EC 2.1.1.14). Catalysed by 5-methyltetrahydropteroyltriglutamate--homocysteine methyltransferase: C9E88_012350.

## Methionine degradation (module M00035, partly present)
1) L-Methionine => S-Adenosyl-L-methionine. Orthophosphate + Diphosphate + S-Adenosyl-L-methionine <=> ATP + L-Methionine + H2O (R00177, EC 2.5.1.6). Catalysed by S-adenosylmethionine synthetase: C9E88_010265.
2) S-Adenosyl-L-methionine => S-Adenosyl-L-homocysteine. S-Adenosyl-L-methionine + DNA cytosine <=> S-Adenosyl-L-homocysteine + 5-Methylcytosine in DNA (R04858, EC 2.1.1.37). Catalysed by DNA (cytosine-5)-methyltransferase 1: dcm (C9E88_003475), dcm (C9E88_013045).
3) S-Adenosyl-L-homocysteine => L-Homocysteine. S-Adenosyl-L-homocysteine + H2O <=> Adenosine + L-Homocysteine (R00192, EC 3.13.2.1). Catalysed by adenosylhomocysteinase: C9E88_016265, C9E88_17555.
4) L-Serine + L-Homocysteine => L-Cystathionine. Reaction R01290. No gene is listed for this step.

## Further reactions
* 5'-Methylthioadenosine => 5-Methylthio-D-ribose. 5'-Methylthioadenosine + H2O <=> Adenine + 5-Methylthio-D-ribose (R01401, EC 3.2.2.9). Catalysed by adenosylhomocysteine nucleosidase: C9E88_004500.
* 5'-Methylthioadenosine => S-Methyl-5-thio-D-ribose 1-phosphate. 5'-Methylthioadenosine + Orthophosphate <=> Adenine + S-Methyl-5-thio-D-ribose 1-phosphate (R01402, EC 2.4.2.28). Catalysed by purine-nucleoside/S-methyl-5'-thioadenosine phosphorylase / adenosine deaminase: pgeF (C9E88_015700), pgeF (C9E88_17285).
* S-Adenosyl-L-homocysteine => S-Ribosyl-L-homocysteine. S-Adenosyl-L-homocysteine + H2O <=> S-Ribosyl-L-homocysteine + Adenine (R00194, EC 3.2.2.9). Catalysed by adenosylhomocysteine nucleosidase: C9E88_004500.
* Methanethiol => L-Methionine. O-Acetyl-L-homoserine + Methanethiol <=> L-Methionine + Acetate (R00651, EC 2.5.1.49). Catalysed by O-acetylhomoserine (thiol)-lyase: C9E88_002665.
* 5'-Methylthioadenosine => 5'-S-Methyl-5'-thioinosine. 5'-Methylthioadenosine + H2O <=> 5'-S-Methyl-5'-thioinosine + Ammonia (R09660, EC 3.5.4.31). Catalysed by 5-methylthioadenosine/S-adenosylhomocysteine deaminase: C9E88_012240.
* S-Inosyl-L-homocysteine => S-Adenosyl-L-homocysteine. S-Adenosyl-L-homocysteine + H2O <=> S-Inosyl-L-homocysteine + Ammonia (R00193, EC 3.5.4.28). Catalysed by 5-methylthioadenosine/S-adenosylhomocysteine deaminase: C9E88_012240.
* L-Homoserine => O-Acetyl-L-homoserine. Acetyl-CoA + L-Homoserine <=> CoA + O-Acetyl-L-homoserine (R01776, EC 2.3.1.31). Catalysed by homoserine O-acetyltransferase/O-succinyltransferase: C9E88_006505.
* O-Acetyl-L-homoserine => L-Homocysteine. O-Acetyl-L-homoserine + Hydrogen sulfide <=> L-Homocysteine + Acetate (R01287, EC 2.5.1.49). Catalysed by O-acetylhomoserine (thiol)-lyase: C9E88_002665.
* O-Acetyl-L-homoserine => L-Homocysteine. O-Acetyl-L-homoserine + Thiosulfate + Thioredoxin + H+ <=> L-Homocysteine + Sulfite + Thioredoxin disulfide + Acetate (R02026). Catalysed by O-acetylhomoserine (thiol)-lyase: C9E88_002665.
* 2-Oxobutanoate <=> (S)-2-Aminobutanoate. (S)-2-Aminobutanoate + 2-Oxoglutarate <=> 2-Oxobutanoate + L-Glutamate (R10991, EC 2.6.1.42). Catalysed by branched-chain amino acid aminotransferase: C9E88_001190.
* (S)-2-Aminobutanoate => gamma-L-Glutamyl-L-2-aminobutyrate. ATP + L-Glutamate + (S)-2-Aminobutanoate <=> ADP + Orthophosphate + gamma-L-Glutamyl-L-2-aminobutyrate (R10993, EC 6.3.2.2). Catalysed by glutamate---cysteine ligase: C9E88_004740.
* O-Succinyl-L-homoserine => L-Homocysteine. O-Succinyl-L-homoserine + Hydrogen sulfide <=> L-Homocysteine + Succinate (R01288, EC 2.5.1.-). Catalysed by O-succinylhomoserine sulfhydrylase: C9E88_011510.
* L-Cysteine <=> Pyruvate. L-Cysteine + H2O <=> Hydrogen sulfide + Pyruvate + Ammonia (R00782, EC 4.4.1.13). Catalysed by cysteine-S-conjugate beta-lyase: C9E88_002020.
* 3-Sulfino-L-alanine => 3-Sulfinylpyruvate. 3-Sulfino-L-alanine + 2-Oxoglutarate <=> 3-Sulfinylpyruvate + L-Glutamate (R02619, EC 2.6.1.1). Catalysed by aspartate aminotransferase: C9E88_014830.
* Mercaptopyruvate => Pyruvate. Mercaptopyruvate + Thioredoxin <=> Hydrogen sulfide + Pyruvate + Thioredoxin disulfide (R03105, EC 2.8.1.2). Catalysed by thiosulfate/3-mercaptopyruvate sulfurtransferase: C9E88_004700.
* L-Cysteine <=> Mercaptopyruvate. L-Cysteine + 2-Oxoglutarate <=> Mercaptopyruvate + Glutamate (R00896, EC 2.6.1.1). Catalysed by aspartate aminotransferase: C9E88_014830.
* L-Cysteate <=> 3-Sulfopyruvate. L-Cysteate + 2-Oxoglutarate <=> 3-Sulfopyruvate + L-Glutamate (R02433, EC 2.6.1.1). Catalysed by aspartate aminotransferase: C9E88_014830.
* L-Cystine => Thiocysteine. L-Cystine + H2O <=> Pyruvate + Ammonia + Thiocysteine (R02408, EC 4.4.1.13). Catalysed by cysteine-S-conjugate beta-lyase: C9E88_002020.
* O-Phospho-L-serine <=> 3-Phosphonooxypyruvate. O-Phospho-L-serine + 2-Oxoglutarate <=> 3-Phosphonooxypyruvate + L-Glutamate (R04173, EC 2.6.1.52). Catalysed by phosphoserine aminotransferase: serC (C9E88_015250).
* 3-Phosphonooxypyruvate <=> 3-Phospho-D-glycerate. 3-Phospho-D-glycerate + NAD+ <=> 3-Phosphonooxypyruvate + NADH + H+ (R01513, EC 1.1.1.95). Catalysed by D-3-phosphoglycerate dehydrogenase / 2-oxoglutarate reductase: serA (C9E88_002300).
* O-Phospho-L-serine => L-Cysteine. O-Phospho-L-serine + Hydrogen sulfide <=> L-Cysteine + Orthophosphate (R07274, EC 2.5.1.47). Catalysed by cysteine synthase: cysK.
* O-Acetyl-L-serine => S-Sulfo-L-cysteine. O-Acetyl-L-serine + Thiosulfate <=> S-Sulfo-L-cysteine + Acetate (R03132, EC 2.5.1.144). Catalysed by S-sulfo-L-cysteine synthase (O-acetyl-L-serine-dependent): cysM (C9E88_001280).
* (2R)-3-Sulfolactate <=> 3-Sulfopyruvate. (2R)-3-Sulfolactate + NAD+ <=> 3-Sulfopyruvate + NADH + H+ (R07136, EC 1.1.1.37). Catalysed by malate dehydrogenase: C9E88_001665.

## Modules complete in this genome
* Cysteine biosynthesis, serine => cysteine (M00021)
